1,6-anhydro-N-acetylmuramate degradation in Gluconobacter roseus NBRC 3990

Class: Amino-sugar metabolism. Proteins placed by automatic annotation (unreviewed entries).

Member: anhydro-N-acetylmuramic acid kinase (EC 2.7.1.170). Genes: anmK (GRO01_24190, A0A4Y3M8I8)
  1,6-anhydro-N-acetyl-beta-muramate + ATP + H2O = N-acetyl-D-muramate 6-phosphate + ADP + H(+) [RHEA:24952]
